7,8-dihydroneopterin triphosphate biosynthesis in Actinacidiphila paucisporea

Class: Cofactor biosynthesis. Proteins placed by automatic annotation (unreviewed entries).

Sub-pathway: 7,8-dihydroneopterin triphosphate from GTP
Step 1 of 1: GTP cyclohydrolase I (EC 3.5.4.16). Genes: folE (SAMN05216499_11048, A0A1M7HU73)
  GTP + H2O = 7,8-dihydroneopterin 3'-triphosphate + formate + H(+) [RHEA:17473]
